Circadian rhythm - plant - Glycine soja (wild soybean)
KEGG pathway gsj04712
Organism: Glycine soja (wild soybean) (Eukaryotes > Plants > Eudicots > Pea family)
Genes are placed on KEGG's reference pathway by orthology. The organism may not use every step.
Class: Organismal Systems > Environmental adaptation

Interactions and regulation (reference wiring, genes placed by orthology):
* Key: -> activation, -| inhibition, => induced expression, =| repressed expression, --- binding, -+- dissociation, ..> indirect effect, -/- lost interaction, ... state change.
* 114370212 [PIF3] group (114370212 [PIF3], 114372651 [PIF3], 114399010 [PIF3], 114399143 [PIF3], 114403093 [PIF3], 114407482 [PIF3]) => 114389615 [LHY] group (114389615 [LHY], 114398419 [LHY], 114407845 [LHY], 114418250 [LHY])
* 114389615 [LHY] group =| 114393575 [TOC1]/114411841 [TOC1]; 114371185 [TCP21] group (114371185 [TCP21], 114401481 [TCP21], 114403253 [TCP21], 114425378 [TCP21], 114425381 [TCP21])
* 114393575 [TOC1]/114411841 [TOC1] -| 114371185 [TCP21] group
* 114378564 [PRR7] =| 114389615 [LHY] group
* 114415625 [PRR5]/114418259 [PRR5] =| 114389615 [LHY] group
* 114394419 [CO] => 114398235 [FT]
* 114425598 [PAP1] => 114375749 [CHS] group (114375749 [CHS], 114388436 [CHS], 114400554 [CHS], 114412891 [CHS], 114414190 [CHS], 114421657 [CHS], 114421658 [CHS], 114421659 [CHS], 114421661 [CHS], 114421662 [CHS], 114421663 [CHS], 114421664 [CHS], 114421665 [CHS], 114425794 [CHS])
* the complex of 114384974 [RFWD2]/114400115 [RFWD2] + 114390231 [SPA1_2]/114379284 [SPA3_4] -| 114390217 [HY5] (ubiquitination)

Genes:
* 114375749: chalcone synthase [K00660; EC 2.3.1.74]
* 114388436: chalcone synthase 6-like [K00660; EC 2.3.1.74]
* 114400554: chalcone synthase J-like [K00660; EC 2.3.1.74]
* 114412891: chalcone synthase 5-like [K00660; EC 2.3.1.74]
* 114414190: chalcone synthase 6 [K00660; EC 2.3.1.74]
* 114421657: chalcone synthase 5-like [K00660; EC 2.3.1.74]
* 114421658: chalcone synthase 1 isoform X1 [K00660; EC 2.3.1.74]
* 114421659: chalcone synthase 1 [K00660; EC 2.3.1.74]
* 114421661: chalcone synthase 5 [K00660; EC 2.3.1.74]
* 114421662: chalcone synthase 5 [K00660; EC 2.3.1.74]
* 114421663: chalcone synthase 1-like [K00660; EC 2.3.1.74]
* 114421664: chalcone synthase 3 [K00660; EC 2.3.1.74]
* 114421665: chalcone synthase 3 [K00660; EC 2.3.1.74]
* 114425794: chalcone synthase 7 [K00660; EC 2.3.1.74]
* 114376944: casein kinase II subunit alpha-2 [K03097; EC 2.7.11.1]
* 114393635: casein kinase II subunit alpha-2-like [K03097; EC 2.7.11.1]
* 114393835: casein kinase II subunit alpha-4, chloroplastic [K03097; EC 2.7.11.1]
* 114412471: casein kinase II subunit alpha-2-like [K03097; EC 2.7.11.1]
* 114412474: casein kinase II subunit alpha-like [K03097; EC 2.7.11.1]
* 114422250: casein kinase II subunit alpha-2-like [K03097; EC 2.7.11.1]
* 114376795: casein kinase II subunit beta-1-like [K03115]
* 114393893: casein kinase II subunit beta-1-like isoform X1 [K03115]
* 114394032: putative casein kinase II subunit beta-4 [K03115]
* 114412231: putative casein kinase II subunit beta-4 isoform X1 [K03115]
* 114412233: putative casein kinase II subunit beta-4 [K03115]
* 114423240: casein kinase II subunit beta-1-like [K03115]
* 114384974: E3 ubiquitin-protein ligase COP1 [K10143; EC 2.3.2.27]
* 114400115: E3 ubiquitin-protein ligase COP1-like [K10143; EC 2.3.2.27]
* 114421225: adagio protein 3-like [K12116]
* 114370212: transcription factor PIL1-like isoform X1 [K12126]
* 114372651: transcription factor PIF3-like [K12126]
* 114399010: transcription factor PIF3-like [K12126]
* 114399143: transcription factor PIF3-like isoform X1 [K12126]
* 114403093: transcription factor PIF3-like [K12126]
* 114407482: transcription factor PIF3-like [K12126]
* 114393575: two-component response regulator-like APRR1 isoform X1 [K12127]
* 114411841: two-component response regulator-like APRR1 [K12127]
* 114378564: two-component response regulator-like PRR37 isoform X1 [K12129]
* 114415625: two-component response regulator-like PRR95 [K12130]
* 114418259: two-component response regulator-like PRR95 isoform X1 [K12130]
* 114389615: protein LHY-like [K12133]
* 114398419: protein LHY-like isoform X1 [K12133]
* 114407845: protein LHY-like [K12133]
* 114418250: protein LHY-like isoform X1 [K12133]
* 114394419: zinc finger protein CONSTANS-LIKE 2-like isoform X1 [K12135]
* 114425598: transcription factor MYB75-like [K16166]
* 114371185: transcription factor TCP7-like [K16221]
* 114401481: transcription factor TCP7-like [K16221]
* 114403253: transcription factor TCP7-like [K16221]
* 114425378: transcription factor TCP7-like [K16221]
* 114425381: transcription factor TCP7-like [K16221]
* 114398235: protein FLOWERING LOCUS T-like [K16223]
* 114390231: protein SUPPRESSOR OF PHYA-105 1-like [K16240]
* 114390217: transcription factor HY5-like isoform X1 [K16241]
* 114379284: protein SPA1-related 3/4 [K26557]
